AGORA2 Leptotrichia hofstadii DSM 21651: Glycerophospholipid metabolism (part 1 of 2)
Organism: Leptotrichia hofstadii DSM 21651
155 reactions and 13 genes.
Reactions are grouped by the subsystem they have in other AGORA2 strains.

1. 14-methyl-hexa-decanoyl-ACP[acyl-carrier-protein] transferase, EC 2.3.1.180
   14-methyl-hexa-decanoyl-ACP + CoA ⇌ acyl carrier protein + fa12coa,Anteiso-C17:0 CoA Anteisoheptadecanoyl-CoA  (cytoplasm)
   Genes: G402_RS0111800
   MetaNetX MNXR53361

2. 2-methylbutanoyl-CoA[acyl-carrier-protein] transferase, EC 2.3.1.180
   2-methylbutanoyl-CoA(4-) + acyl carrier protein ⇌ 2-methylbutanoyl-ACP,2-methylbutyryl-ACP + CoA  (cytoplasm)
   Genes: G402_RS0111800
   MetaNetX MNXR53357

3. 12-methyl-tetra-decanoyl-ACP[acyl-carrier-protein] transferase, EC 2.3.1.180
   12-methyl-tetra-decanoyl-ACP + CoA ⇌ acyl carrier protein + fa4coa,Anteiso-C15:0 CoA Anteisopentadecanoyl-CoA  (cytoplasm)
   Genes: G402_RS0111800
   MetaNetX MNXR53360

4. 2-methylpropionyl-CoA[acyl-carrier-protein] transferase, EC 2.3.1.180
   acyl carrier protein + isobutyryl-CoA(4-) ⇌ 2-methylpropionyl-ACP,isobutyryl-ACP + CoA  (cytoplasm)
   Genes: G402_RS0111800
   MetaNetX MNXR53359

5. 14-methyl-pentadecanoyl-ACP[acyl-carrier-protein] transferase, EC 2.3.1.180
   14-methyl-pentadecanoyl-ACP + CoA ⇌ acyl carrier protein + fa6coa,Iso-C16:0 CoA Isohexadecanoyl-CoA  (cytoplasm)
   Genes: G402_RS0111800
   MetaNetX MNXR53365

6. 15-methyl-hexa-decanoyl-ACP[acyl-carrier-protein] transferase, EC 2.3.1.180
   15-methyl-hexa-decanoyl-ACP + CoA ⇌ acyl carrier protein + fa11coa, Iso-C17:0 CoA Isoheptadecanoyl-CoA  (cytoplasm)
   Genes: G402_RS0111800
   MetaNetX MNXR53363

7. 13-methyl-tetra-decanoyl-ACP[acyl-carrier-protein] transferase, EC 2.3.1.180
   13-methyl-tetra-decanoyl-ACP + CoA ⇌ acyl carrier protein + fa3coa,Iso-C15:0 CoA Isopentadecanoyl-CoA  (cytoplasm)
   Genes: G402_RS0111800
   MetaNetX MNXR53362

8. 12-methyl-tridecanoyl-ACP[acyl-carrier-protein] transferase, EC 2.3.1.180
   12-methyl-tridecanoyl-ACP + CoA ⇌ acyl carrier protein + fa1coa,Iso-C14:0 CoA Isotetradecanoyl-CoA  (cytoplasm)
   Genes: G402_RS0111800
   MetaNetX MNXR53364

9. 3-methylbutanoyl-CoA[acyl-carrier-protein] transferase, EC 2.3.1.180
   acyl carrier protein + Isovaleryl-CoA ⇌ 3-methylbutanoyl-ACP,isovaleryl-ACP + CoA  (cytoplasm)
   Genes: G402_RS0111800
   MetaNetX MNXR53358

10. hexadecanoyl-ACP[acyl-carrier-protein] transferase, EC 2.3.1.180
   CoA + Palmitoyl-ACP (n-C16:0ACP) ⇌ acyl carrier protein + Palmitoyl-CoA (n-C16:0CoA)  (cytoplasm)
   Genes: G402_RS0111800
   MetaNetX MNXR78083

11. stearyl-ACP[acyl-carrier-protein] transferase, EC 2.3.1.180
   CoA + Octadecanoyl-ACP (n-C18:0ACP) ⇌ acyl carrier protein + Stearoyl-CoA (n-C18:0CoA)  (cytoplasm)
   Genes: G402_RS0111800
   MetaNetX MNXR53368

12. tetradecanoyl-ACP[acyl-carrier-protein] transferase, EC 2.3.1.180
   CoA + Myristoyl-ACP (n-C14:0ACP) ⇌ acyl carrier protein + Tetradecanoyl-CoA (n-C14:0CoA)  (cytoplasm)
   Genes: G402_RS0111800
   MetaNetX MNXR53366

13. myristoyl-1-acylglycerol-3-phosphate O-acyltransferase, EC 2.3.1.51
   1-tetradecanoyl-sn-glycerol 3-phosphate + Tetradecanoyl-CoA (n-C14:0CoA) → CoA + 1,2-ditetradecanoyl-sn-glycerol 3-phosphate  (cytoplasm)
   Genes: G402_RS0110210
   MetaNetX MNXR94333

14. CDP-diacylglycerol synthetase (n-C14:0), EC 2.7.7.41
   CTP + H+ + 1,2-ditetradecanoyl-sn-glycerol 3-phosphate → CDP-1,2-ditetradecanoylglycerol + Diphosphate  (cytoplasm)
   Genes: G402_RS0104025
   MetaNetX MNXR82152

15. Phosphatidylglycerol synthase (n-C14:0), EC 2.7.8.5
   CDP-1,2-ditetradecanoylglycerol + Glycerol 3-phosphate → CMP + H+ + Phosphatidylglycerophosphate (ditetradecanoyl, n-C14:0)  (cytoplasm)
   Genes: G402_RS0108745
   MetaNetX MNXR69693

16. phosphatidylglycerol phosphate phosphatase (n-C14:0), EC 3.1.3.27
   H2O + Phosphatidylglycerophosphate (ditetradecanoyl, n-C14:0) → Phosphatidylglycerol (ditetradecanoyl, n-C14:0) + phosphate  (cytoplasm)
   Genes: G402_RS0105040
   MetaNetX MNXR94243

17. myristoyl-cardiolipin synthase, EC 2.7.8.-
   2 Phosphatidylglycerol (ditetradecanoyl, n-C14:0) ⇌ cardiolipin (tetratetradecanoyl, n-C14:0) + Glycerol  (cytoplasm)
   Genes: G402_RS0112225
   MetaNetX MNXR94338

18. palmitoyl-cardiolipin synthase, EC 2.7.8.-
   2 Phosphatidylglycerol (dihexadecanoyl, n-C16:0) ⇌ cardiolipin (tetrahexadecanoyl, n-C16:0) + Glycerol  (cytoplasm)
   Genes: G402_RS0112225
   MetaNetX MNXR80553

19. stearoyl-cardiolipin synthase, EC 2.7.8.-
   2 Phosphatidylglycerol (dioctadecanoyl, n-C18:0) ⇌ cardiolipin (tetraoctadecanoyl, n-C18:0) + Glycerol  (cytoplasm)
   Genes: G402_RS0112225
   MetaNetX MNXR80555

20. anteisopentadecanoyl-cardiolipin synthase, EC 2.7.8.-
   2 Phosphatidylglycerol (12-methyl-tetradecanoyl, anteiso-C15) ⇌ cardiolipin (12-methyl-tetradecanoyl, anteiso-C15) + Glycerol  (cytoplasm)
   Genes: G402_RS0112225
   MetaNetX MNXR80560

21. anteisoheptadecanoyl-cardiolipin synthase, EC 2.7.8.-
   2 Phosphatidylglycerol (14-methyl-hexadecanoyl, anteiso-C17) ⇌ cardiolipin (14-methyl-hexadecanoyl, anteiso-C17) + Glycerol  (cytoplasm)
   Genes: G402_RS0112225
   MetaNetX MNXR80557

22. isotetradecanoyl-cardiolipin synthase, EC 2.7.8.-
   2 Phosphatidylglycerol (12-methyltridecanoyl, iso-C14) ⇌ cardiolipin (12-methyl-tridecanoyl, iso-C14) + Glycerol  (cytoplasm)
   Genes: G402_RS0112225
   MetaNetX MNXR80558

23. isopentadecanoyl-cardiolipin synthase, EC 2.7.8.-
   2 Phosphatidylglycerol (13-methyltetradecanoyl, iso-C15) ⇌ cardiolipin (13-methyl-tetradecanoyl, iso-C15) + Glycerol  (cytoplasm)
   Genes: G402_RS0112225
   MetaNetX MNXR80559

24. isohexadecanoyl-cardiolipin synthase, EC 2.7.8.-
   2 Phosphatidylglycerol (14-methylpentadecanoyl, iso-C16) ⇌ cardiolipin (14-methyl-pentadecanoyl, iso-C16) + Glycerol  (cytoplasm)
   Genes: G402_RS0112225
   MetaNetX MNXR80561

25. isoheptadecanoyl-cardiolipin synthase, EC 2.7.8.-
   2 Phosphatidylglycerol (15-methyl-hexadecanoyl, iso-C17) ⇌ cardiolipin (15-methyl-hexadecanoyl, iso-C17) + Glycerol  (cytoplasm)
   Genes: G402_RS0112225
   MetaNetX MNXR80556

26. Glycerol dehydrogenase, EC 1.1.1.6
   Glycerol + NAD+ → glycerone + H+ + NADH  (cytoplasm)
   Genes: G402_RS0112415
   MetaNetX MNXR69172

27. Glycerol Kinase, EC 2.7.1.30
   ATP + Glycerol → ADP + Glycerol 3-phosphate + H+  (cytoplasm)
   Genes: G402_RS0103235
   Rhea 21647; KEGG R00847; MetaNetX MNXR100348

28. glycerol-3-phosphate acyltransferase (C12:0), EC 2.3.1.15
   Dodecanoyl-ACP (n-C12:0ACP) + Glycerol 3-phosphate → 1-acyl-sn-glycerol 3-phosphate(2-) + acyl carrier protein  (cytoplasm)
   Genes: unknown gene and G402_RS0107500
   MetaNetX MNXR55513

29. 1-tetradecanoyl-sn-glycerol 3-phosphate O-acyltransferase (n-C12:0), EC 2.3.1.51
   1-acyl-sn-glycerol 3-phosphate(2-) + Dodecanoyl-ACP (n-C12:0ACP) → acyl carrier protein + 1,2-didodecanoyl-sn-glycerol 3-phosphate  (cytoplasm)
   Genes: G402_RS0110210
   MetaNetX MNXR68311

30. CDP-diacylglycerol synthetase (n-C12:0), EC 2.7.7.41
   CTP + H+ + 1,2-didodecanoyl-sn-glycerol 3-phosphate → CDP-1,2-didodecanoylglycerol + Diphosphate  (cytoplasm)
   Genes: G402_RS0104025
   MetaNetX MNXR68647

31. Phosphatidylglycerol synthase (n-C12:0), EC 2.7.8.5
   CDP-1,2-didodecanoylglycerol + Glycerol 3-phosphate → CMP + H+ + Phosphatidylglycerophosphate (didodecanoyl, n-C12:0)  (cytoplasm)
   Genes: G402_RS0108745
   MetaNetX MNXR69692

32. phosphatidylglycerol phosphate phosphatase (n-C14:0), EC 3.1.3.27
   H2O + Phosphatidylglycerophosphate (didodecanoyl, n-C12:0) → Phosphatidylglycerol (didodecanoyl, n-C12:0) + phosphate  (cytoplasm)
   Genes: G402_RS0105040
   MetaNetX MNXR69680

33. Lysophospholipase L1 (2-acylglycerophosphotidate, n-C12:0), EC 3.1.1.5
   1-acyl-sn-glycerol 3-phosphate(2-) + H2O → laurate + Glycerol 3-phosphate + H+  (cytoplasm)
   Genes: G402_RS0104335
   MetaNetX MNXR3269

34. glycerol-3-phosphate acyltransferase (C14:0), EC 2.3.1.15
   Glycerol 3-phosphate + Myristoyl-ACP (n-C14:0ACP) → 1-tetradecanoyl-sn-glycerol 3-phosphate + acyl carrier protein  (cytoplasm)
   Genes: unknown gene and G402_RS0107500
   MetaNetX MNXR69065

35. 1-tetradecanoyl-sn-glycerol 3-phosphate O-acyltransferase (n-C14:0), EC 2.3.1.51
   1-tetradecanoyl-sn-glycerol 3-phosphate + Myristoyl-ACP (n-C14:0ACP) → acyl carrier protein + 1,2-ditetradecanoyl-sn-glycerol 3-phosphate  (cytoplasm)
   Genes: G402_RS0110210
   MetaNetX MNXR81582

36. Lysophospholipase L1 (2-acylglycerophosphotidate, n-C14:0), EC 3.1.1.5
   1-tetradecanoyl-sn-glycerol 3-phosphate + H2O → Glycerol 3-phosphate + H+ + tetradecanoate (n-C14:0)  (cytoplasm)
   Genes: G402_RS0104335
   MetaNetX MNXR3270

37. glycerol-3-phosphate acyltransferase (C14:1), EC 2.3.1.15
   Glycerol 3-phosphate + cis-tetradec-7-enoyl-[acyl-carrier protein] (n-C14:1) → 1-tetradec-7-enoyl-sn-glycerol 3-phosphate + acyl carrier protein  (cytoplasm)
   Genes: G402_RS0107500 and unknown gene
   MetaNetX MNXR69066

38. 1-tetradec-7-enoyl-sn-glycerol 3-phosphate O-acyltransferase (n-C14:1), EC 2.3.1.51
   1-tetradec-7-enoyl-sn-glycerol 3-phosphate + cis-tetradec-7-enoyl-[acyl-carrier protein] (n-C14:1) → acyl carrier protein + 1,2-ditetradec-7-enoyl-sn-glycerol 3-phosphate  (cytoplasm)
   Genes: G402_RS0110210
   MetaNetX MNXR68313

39. CDP-diacylglycerol synthetase (n-C14:1), EC 2.7.7.41
   CTP + H+ + 1,2-ditetradec-7-enoyl-sn-glycerol 3-phosphate → CDP-1,2-ditetradec-7-enoylglycerol + Diphosphate  (cytoplasm)
   Genes: G402_RS0104025
   MetaNetX MNXR68649

40. Phosphatidylglycerol synthase (n-C14:1), EC 2.7.8.5
   CDP-1,2-ditetradec-7-enoylglycerol + Glycerol 3-phosphate → CMP + H+ + Phosphatidylglycerophosphate (ditetradec-7-enoyl, n-C14:1)  (cytoplasm)
   Genes: G402_RS0108745
   MetaNetX MNXR69694

41. phosphatidylglycerol phosphate phosphatase (n-C14:1), EC 3.1.3.27
   H2O + Phosphatidylglycerophosphate (ditetradec-7-enoyl, n-C14:1) → Phosphatidylglycerol (ditetradec-7-enoyl, n-C14:1) + phosphate  (cytoplasm)
   Genes: G402_RS0105040
   MetaNetX MNXR94244

42. Lysophospholipase L1 (2-acylglycerophosphotidate, n-C14:1), EC 3.1.1.5
   1-tetradec-7-enoyl-sn-glycerol 3-phosphate + H2O → Glycerol 3-phosphate + H+ + tetradecenoate (n-C14:1)  (cytoplasm)
   Genes: G402_RS0104335
   MetaNetX MNXR69333

43. glycerol-3-phosphate acyltransferase (C16:0), EC 2.3.1.15
   Glycerol 3-phosphate + Palmitoyl-ACP (n-C16:0ACP) → 1-hexadecanoyl-sn-glycerol 3-phosphate + acyl carrier protein  (cytoplasm)
   Genes: unknown gene and G402_RS0107500
   MetaNetX MNXR69067

44. palmitoyl-1-acylglycerol-3-phosphate O-acyltransferase, EC 2.3.1.51
   1-hexadecanoyl-sn-glycerol 3-phosphate + Palmitoyl-CoA (n-C16:0CoA) → CoA + 1,2-dihexadecanoyl-sn-glycerol 3-phosphate  (cytoplasm)
   Genes: G402_RS0110210
   MetaNetX MNXR94332

45. CDP-diacylglycerol synthetase (n-C16:0), EC 2.7.7.41
   CTP + H+ + 1,2-dihexadecanoyl-sn-glycerol 3-phosphate → CDP-1,2-dihexadecanoylglycerol + Diphosphate  (cytoplasm)
   Genes: G402_RS0104025
   MetaNetX MNXR82153

46. Phosphatidylglycerol synthase (n-C16:0), EC 2.7.8.5
   CDP-1,2-dihexadecanoylglycerol + Glycerol 3-phosphate → CMP + H+ + Phosphatidylglycerophosphate (dihexadecanoyl, n-C16:0)  (cytoplasm)
   Genes: G402_RS0108745
   MetaNetX MNXR69695

47. phosphatidylglycerol phosphate phosphatase (n-C16:0), EC 3.1.3.27
   H2O + Phosphatidylglycerophosphate (dihexadecanoyl, n-C16:0) → Phosphatidylglycerol (dihexadecanoyl, n-C16:0) + phosphate  (cytoplasm)
   Genes: G402_RS0105040
   MetaNetX MNXR69683

48. 1-hexadecanoyl-sn-glycerol 3-phosphate O-acyltransferase (n-C16:0), EC 2.3.1.51
   1-hexadecanoyl-sn-glycerol 3-phosphate + Palmitoyl-ACP (n-C16:0ACP) → acyl carrier protein + 1,2-dihexadecanoyl-sn-glycerol 3-phosphate  (cytoplasm)
   Genes: G402_RS0110210
   MetaNetX MNXR81583

49. Lysophospholipase L1 (2-acylglycerophosphotidate, n-C16:0), EC 3.1.1.5
   1-hexadecanoyl-sn-glycerol 3-phosphate + H2O → Glycerol 3-phosphate + H+ + Hexadecanoate (n-C16:0)  (cytoplasm)
   Genes: G402_RS0104335
   MetaNetX MNXR69334

50. glycerol-3-phosphate acyltransferase (C16:1), EC 2.3.1.15
   Glycerol 3-phosphate + cis-hexadec-9-enoyl-[acyl-carrier protein] (n-C16:1) → 1-hexadec-9-enoyl-sn-glycerol 3-phosphate + acyl carrier protein  (cytoplasm)
   Genes: unknown gene and G402_RS0107500
   MetaNetX MNXR82925

51. 1-hexadec-7-enoyl-sn-glycerol 3-phosphate O-acyltransferase (n-C16:1), EC 2.3.1.51
   1-hexadec-9-enoyl-sn-glycerol 3-phosphate + cis-hexadec-9-enoyl-[acyl-carrier protein] (n-C16:1) → acyl carrier protein + 1,2-dihexadec-9-enoyl-sn-glycerol 3-phosphate  (cytoplasm)
   Genes: G402_RS0110210
   MetaNetX MNXR81585

52. CDP-diacylglycerol synthetase (n-C16:1), EC 2.7.7.41
   CTP + H+ + 1,2-dihexadec-9-enoyl-sn-glycerol 3-phosphate → CDP-1,2-dihexadec-9-enoylglycerol + Diphosphate  (cytoplasm)
   Genes: G402_RS0104025
   MetaNetX MNXR68652

53. Phosphatidylglycerol synthase (n-C16:1), EC 2.7.8.5
   CDP-1,2-dihexadec-9-enoylglycerol + Glycerol 3-phosphate → CMP + H+ + Phosphatidylglycerophosphate (dihexadec-9-enoyl, n-C16:1)  (cytoplasm)
   Genes: G402_RS0108745
   MetaNetX MNXR69697

54. phosphatidylglycerol phosphate phosphatase (n-C16:1), EC 3.1.3.27
   H2O + Phosphatidylglycerophosphate (dihexadec-9-enoyl, n-C16:1) → Phosphatidylglycerol (dihexadec-9-enoyl, n-C16:1) + phosphate  (cytoplasm)
   Genes: G402_RS0105040
   MetaNetX MNXR69685

55. Lysophospholipase L1 (2-acylglycerophosphotidate, n-C16:1), EC 3.1.1.5
   1-hexadec-9-enoyl-sn-glycerol 3-phosphate + H2O → Glycerol 3-phosphate + H+ + Hexadecenoate (n-C16:1)  (cytoplasm)
   Genes: G402_RS0104335
   MetaNetX MNXR80380

56. glycerol-3-phosphate acyltransferase (C18:0), EC 2.3.1.15
   Glycerol 3-phosphate + Octadecanoyl-ACP (n-C18:0ACP) → 1-octadecanoyl-sn-glycerol 3-phosphate + acyl carrier protein  (cytoplasm)
   Genes: unknown gene and G402_RS0107500
   MetaNetX MNXR82926

57. stearoyl-1-acylglycerol-3-phosphate O-acyltransferase, EC 2.3.1.51
   1-octadecanoyl-sn-glycerol 3-phosphate + Stearoyl-CoA (n-C18:0CoA) → CoA + 1,2-dioctadecanoyl-sn-glycerol 3-phosphate  (cytoplasm)
   Genes: G402_RS0110210
   MetaNetX MNXR94334

58. CDP-diacylglycerol synthetase (n-C18:0), EC 2.7.7.41
   CTP + H+ + 1,2-dioctadecanoyl-sn-glycerol 3-phosphate → CDP-1,2-dioctadecanoylglycerol + Diphosphate  (cytoplasm)
   Genes: G402_RS0104025
   MetaNetX MNXR82154

59. Phosphatidylglycerol synthase (n-C18:0), EC 2.7.8.5
   CDP-1,2-dioctadecanoylglycerol + Glycerol 3-phosphate → CMP + H+ + Phosphatidylglycerophosphate (dioctadecanoyl, n-C18:0)  (cytoplasm)
   Genes: G402_RS0108745
   MetaNetX MNXR69698

60. phosphatidylglycerol phosphate phosphatase (n-C18:0), EC 3.1.3.27
   H2O + Phosphatidylglycerophosphate (dioctadecanoyl, n-C18:0) → Phosphatidylglycerol (dioctadecanoyl, n-C18:0) + phosphate  (cytoplasm)
   Genes: G402_RS0105040
   MetaNetX MNXR69686

61. Phosphatidylserine syntase (n-C18:0), EC 2.7.8.8
   CDP-1,2-dioctadecanoylglycerol + L-serine → CMP + H+ + phosphatidylserine (dioctadecanoyl, n-C18:0)  (cytoplasm)
   MetaNetX MNXR69817

62. Phosphatidylserine decarboxylase (n-C18:0), EC 4.1.1.65
   H+ + phosphatidylserine (dioctadecanoyl, n-C18:0) → CO2 + phosphatidylethanolamine (dioctadecanoyl, n-C18:0)  (cytoplasm)
   MetaNetX MNXR69806

63. 1-octadecanoyl-sn-glycerol 3-phosphate O-acyltransferase (n-C18:0), EC 2.3.1.51
   1-octadecanoyl-sn-glycerol 3-phosphate + Octadecanoyl-ACP (n-C18:0ACP) → acyl carrier protein + 1,2-dioctadecanoyl-sn-glycerol 3-phosphate  (cytoplasm)
   Genes: G402_RS0110210
   MetaNetX MNXR81586

64. Lysophospholipase L1 (2-acylglycerophosphotidate, n-C18:0), EC 3.1.1.5
   1-octadecanoyl-sn-glycerol 3-phosphate + H2O → Glycerol 3-phosphate + H+ + octadecanoate (n-C18:0)  (cytoplasm)
   Genes: G402_RS0104335
   MetaNetX MNXR69336

65. glycerol-3-phosphate acyltransferase (C18:1), EC 2.3.1.15
   Glycerol 3-phosphate + cis-octadec-11-enoyl-[acyl-carrier protein] (n-C18:1) → 1-octadec-11-enoyl-sn-glycerol 3-phosphate + acyl carrier protein  (cytoplasm)
   Genes: unknown gene and G402_RS0107500
   MetaNetX MNXR82928

66. 1-octadec-7-enoyl-sn-glycerol 3-phosphate O-acyltransferase (n-C18:1), EC 2.3.1.51
   1-octadec-11-enoyl-sn-glycerol 3-phosphate + cis-octadec-11-enoyl-[acyl-carrier protein] (n-C18:1) → acyl carrier protein + 1,2-dioctadec-11-enoyl-sn-glycerol 3-phosphate  (cytoplasm)
   Genes: G402_RS0110210
   MetaNetX MNXR81588

67. CDP-diacylglycerol synthetase (n-C18:1), EC 2.7.7.41
   CTP + H+ + 1,2-dioctadec-11-enoyl-sn-glycerol 3-phosphate → CDP-1,2-dioctadec-11-enoylglycerol + Diphosphate  (cytoplasm)
   Genes: G402_RS0104025
   MetaNetX MNXR68654

68. Phosphatidylglycerol synthase (n-C18:1), EC 2.7.8.5
   CDP-1,2-dioctadec-11-enoylglycerol + Glycerol 3-phosphate → CMP + H+ + Phosphatidylglycerophosphate (dioctadec-11-enoyl, n-C18:1)  (cytoplasm)
   Genes: G402_RS0108745
   MetaNetX MNXR69699

69. phosphatidylglycerol phosphate phosphatase (n-C18:1), EC 3.1.3.27
   H2O + Phosphatidylglycerophosphate (dioctadec-11-enoyl, n-C18:1) → Phosphatidylglycerol (dioctadec-11-enoyl, n-C18:1) + phosphate  (cytoplasm)
   Genes: G402_RS0105040
   MetaNetX MNXR69687

70. Lysophospholipase L1 (2-acylglycerophosphotidate, n-C18:1), EC 3.1.1.5
   1-octadec-11-enoyl-sn-glycerol 3-phosphate + H2O → Glycerol 3-phosphate + H+ + octadecenoate (n-C18:1)  (cytoplasm)
   Genes: G402_RS0104335
   MetaNetX MNXR69337

71. anteisopentadecanoyl-glycerol-3-phosphate O-acyltransferase, EC 2.3.1.15
   fa4coa,Anteiso-C15:0 CoA Anteisopentadecanoyl-CoA + Glycerol 3-phosphate + H+ → 1-anteisopentadecanoyl-sn-glycerol 3-phosphate (12-methyl-tetradecanoyl, anteiso-C15) + CoA  (cytoplasm)
   Genes: unknown gene and G402_RS0107500
   MetaNetX MNXR28666

72. anteisopentadecanoyl-1-acylglycerol-3-phosphate O-acyltransferase, EC 2.3.1.51
   1-anteisopentadecanoyl-sn-glycerol 3-phosphate (12-methyl-tetradecanoyl, anteiso-C15) + fa4coa,Anteiso-C15:0 CoA Anteisopentadecanoyl-CoA → CoA + H+ + 1,2-dianteisopentadecanoyl-sn-glycerol 3-phosphate (12-methyl-tetradecanoyl, anteiso-C15)  (cytoplasm)
   Genes: G402_RS0110210
   MetaNetX MNXR28675

73. anteisopentadecanoyl-phosphatidate cytidylyltransferase, EC 2.7.7.41
   CTP + H+ + 1,2-dianteisopentadecanoyl-sn-glycerol 3-phosphate (12-methyl-tetradecanoyl, anteiso-C15) → CDP-1,2-dianteisopentadecanoylglycerol (12-methyl-tetradecanoyl, anteiso-C15) + Diphosphate  (cytoplasm)
   Genes: G402_RS0104025
   MetaNetX MNXR80505

74. anteisopentadecanoyl-CDPdiacylglycerolsn-glycerol-3-phosphate 3-phosphatidyltransferase, EC 2.7.8.5
   CDP-1,2-dianteisopentadecanoylglycerol (12-methyl-tetradecanoyl, anteiso-C15) + Glycerol 3-phosphate → CMP + H+ + Phosphatidylglycerophosphate (12-methyl-tetradecanoyl, anteiso-C15)  (cytoplasm)
   Genes: G402_RS0108745
   MetaNetX MNXR28720

75. anteisopentadecanoyl-Phosphatidylglycerophosphate phosphohydrolase, EC 3.1.3.27
   H2O + Phosphatidylglycerophosphate (12-methyl-tetradecanoyl, anteiso-C15) → Phosphatidylglycerol (12-methyl-tetradecanoyl, anteiso-C15) + phosphate  (cytoplasm)
   Genes: G402_RS0105040
   MetaNetX MNXR28726

76. anteisoheptadecanoyl-glycerol-3-phosphate O-acyltransferase, EC 2.3.1.15
   fa12coa,Anteiso-C17:0 CoA Anteisoheptadecanoyl-CoA + Glycerol 3-phosphate → 1-anteisoheptadecanoyl-sn-glycerol 3-phosphate (14-methyl-hexadecanoyl, anteiso-C17) + CoA  (cytoplasm)
   Genes: G402_RS0107500 and unknown gene
   MetaNetX MNXR28663

77. anteisoheptadecanoyl-1-acylglycerol-3-phosphate O-acyltransferase, EC 2.3.1.51
   1-anteisoheptadecanoyl-sn-glycerol 3-phosphate (14-methyl-hexadecanoyl, anteiso-C17) + fa12coa,Anteiso-C17:0 CoA Anteisoheptadecanoyl-CoA → CoA + 1,2-dianteisoheptadecanoyl-sn-glycerol 3-phosphate (14-methyl-hexadecanoyl, anteiso-C17)  (cytoplasm)
   Genes: G402_RS0110210
   MetaNetX MNXR28671

78. anteisoheptadecanoyl-phosphatidate cytidylyltransferase, EC 2.7.7.41
   CTP + H+ + 1,2-dianteisoheptadecanoyl-sn-glycerol 3-phosphate (14-methyl-hexadecanoyl, anteiso-C17) → CDP-1,2-dianteisoheptadecanoylglycerol (14-methyl-hexadecanoyl, anteiso-C17) + Diphosphate  (cytoplasm)
   Genes: G402_RS0104025
   MetaNetX MNXR80502

79. anteisoheptadecanoyl-CDPdiacylglycerolsn-glycerol-3-phosphate 3-phosphatidyltransferase, EC 2.7.8.5
   CDP-1,2-dianteisoheptadecanoylglycerol (14-methyl-hexadecanoyl, anteiso-C17) + Glycerol 3-phosphate → CMP + H+ + Phosphatidylglycerophosphate (14-methyl-hexadecanoyl, anteiso-C17)  (cytoplasm)
   Genes: G402_RS0108745
   MetaNetX MNXR28717

80. anteisoheptadecanoyl-Phosphatidylglycerophosphate phosphohydrolase, EC 3.1.3.27
   H2O + Phosphatidylglycerophosphate (14-methyl-hexadecanoyl, anteiso-C17) → Phosphatidylglycerol (14-methyl-hexadecanoyl, anteiso-C17) + phosphate  (cytoplasm)
   Genes: G402_RS0105040
   MetaNetX MNXR28723